A KEGG organism pathway
Organism: Nomascus leucogenys (northern white-cheeked gibbon) (Eukaryotes > Animals > Mammals > Primates)
The steps and any description are KEGG's general ones. This genome's genes are matched to them by orthology.

Interactions and regulation (reference wiring, genes placed by orthology):
* Key: -> activation, -| inhibition, => induced expression, =| repressed expression, --- binding, -+- dissociation, ..> indirect effect, -/- lost interaction, ... state change.
* [Protein]-N(epsilon)-(carboxymethyl)lysine/[Protein]-N(epsilon)-(carboxyethyl)lysine/[Protein]-pyrraline -> OLR1; AGER
* AGER -> Hydrogen peroxide/Superoxide (indirect effect)
* AGER -> the complex of RAC1 + NOX1/CYBB + 100595279 [CYBA] + NCF1 + NCF2 + NCF4 (indirect effect)
* the complex of RAC1 + NOX1/CYBB + 100595279 [CYBA] + NCF1 + NCF2 + NCF4 -> Hydrogen peroxide/Superoxide
* Hydrogen peroxide/Superoxide -> SRC (indirect effect)
* SRC -> RAC1; CDC42; HRAS/KRAS/NRAS
* SRC -> JAK2 (indirect effect)
* JAK2 -> STAT3 (phosphorylation)
* HRAS/KRAS/NRAS -> MAPK3/MAPK1; MAPK11/MAPK13/MAPK14
* MAPK11/MAPK13/MAPK14 -> NFKB1/RELA (indirect effect)
* NFKB1/RELA =| NOS3; BCL2
* NFKB1/RELA -> SELE; SELP; ICAM1; VCAM1; CXCL8; MMP1/MMP3/MMP9; FAS; IL1B; IL6; TNF
* MAPK3/MAPK1 -> NFKB1/RELA (indirect effect)
* CDC42 -> MAP2K4/MAP2K7; MAP2K3/MAP2K6
* MAP2K3/MAP2K6 -> MAPK11/MAPK13/MAPK14 (phosphorylation)
* MAP2K4/MAP2K7 -> MAPK9/MAPK10/MAPK8 (phosphorylation)
* MAPK9/MAPK10/MAPK8 -> FOS/JUN (phosphorylation)
* FOS/JUN => ICAM1; CXCL8
* RAC1 -> MAP2K4/MAP2K7; MAP2K3/MAP2K6
* OLR1 -> ROCK2
* OLR1 --- ARHGEF1
* OLR1 -> MAPK9/MAPK10/MAPK8; PRKCA; the complex of RAC1 + NOX1/CYBB + 100595279 [CYBA] + NCF1 + NCF2 + NCF4 (indirect effect)
* ARHGEF1 -> MMP1; RHOA
* MMP1 -> RHOA
* RHOA -> ROCK2
* ROCK2 -| NOS3 (phosphorylation)
* PRKCA -> POU2F1/POU2F2/POU2F3 (indirect effect)
* POU2F1/POU2F2/POU2F3 => OLR1; CD40; CD40LG
* POU2F1/POU2F2/POU2F3 =| CYP1A1 group (CYP1A1, CYP2B6, CYP2C8, CYP2J2, 100591471 [CYP2C9])
* MAPK9/MAPK10/MAPK8 -| SOD2 (indirect effect)
* PIK3CD group (PIK3CD, PIK3CB, PIK3CA, PIK3R3, PIK3R2, PIK3R1) -> Phosphatidylinositol-3,4,5-trisphosphate
* Phosphatidylinositol-3,4,5-trisphosphate -> AKT1/AKT2/AKT3
* AKT1/AKT2/AKT3 -> BCL2L1; BCL2
* AKT1/AKT2/AKT3 -> NOS3 (phosphorylation)
* AKT1/AKT2/AKT3 -| BAX; BAD (phosphorylation)
* HSPD1 group (HSPD1, HSPA8, HSPA6, HSPA1L, HSPA1A, HSPA2, HSPA4, HSP90AB1, HSP90B1, 100594395 [HSPA1_6_8], 100602573 [HSP90A], 100603153 [HSP90B]) -> TLR2
* TLR2 -> the complex of MYD88 + TIRAP
* NCF1 -> Hydrogen peroxide/Superoxide (indirect effect)
* LBP --- CD14
* CD14 -> TLR4
* TLR4 -> the complex of MYD88 + TIRAP; TICAM2
* TICAM2 -> TICAM1
* TICAM1 -> the complex of TRAF3 + MIB2/MIB1
* the complex of TRAF3 + MIB2/MIB1 -> TANK
* TANK -> the complex of TBK1 + IKBKE
* the complex of TBK1 + IKBKE -> IRF7; IRF3 (phosphorylation)
* IRF7 => IFNA8 group (IFNA8, IFNA2, IFNA6, IFNB1, 100594907 [IFNA], 100595932 [IFNA], 100596946 [IFNA], 100597288 [IFNA], 100597620 [IFNA], 100597957 [IFNA], 100598307 [IFNA])
* IRF3 => IFNA8 group
* LY96 --- TLR4
* MYD88 -> the complex of IRAK1 + TRAF6 + IRAK4
* TRAF6 -> the complex of MAP3K7 + TAB1 + TAB2
* MAP3K7 -> CHUK/IKBKB/IKBKG; MAP2K3/MAP2K6; MAP2K4/MAP2K7 (phosphorylation)
* CHUK/IKBKB/IKBKG phosphorylates NFKBIA
* NFKB1/RELA => SELE; SELP; ICAM1; VCAM1; CXCL8; MMP1/MMP3/MMP9; FAS; IL1B; IL6; TNF
* CD36 --- LYN
* LYN -> VAV2/VAV3/VAV1
* VAV2/VAV3/VAV1 -> RAC1
* RAC1 -> the complex of NOX1/CYBB + 100595279 [CYBA] + NCF1 + NCF2 + NCF4
* the complex of PPARG + RXRA/RXRB/RXRG => CD36; PPARG
* TLR2/TLR4/TLR6 -> the complex of MYD88 + TIRAP
* TLR2/TLR4/TLR6 -> MAPK3/MAPK1 (indirect effect)
* MAPK3/MAPK1 -> RAP1A/RAP1B (indirect effect)
* RAP1A/RAP1B -> RAC1
* OLR1 -> the complex of NOX1/CYBB + 100595279 [CYBA] + NCF1 + NCF2 + NCF4 (indirect effect)
* 100595279 [CYBA] -> Hydrogen peroxide/Superoxide
* Hydrogen peroxide/Superoxide -> NFKB1/RELA (indirect effect)
* NFKB1/RELA => CCL5; 100583930 [CCL3] group (100583930 [CCL3], 100594017 [CCL3], 100595821 [CCL3], 100602058 [CCL3], 115838239 [CCL3]); CXCL3/CXCL1/CXCL2; IL12A/100579267 [IL12B]/115837257 [IL12B]; NLRP3; IL18; OLR1
* MYD88 -> the complex of IRAK1 + TRAF6 + IRAK4
* Calcium cation -> CAMK2D group (CAMK2D, CAMK2B, CAMK2G, CAMK2A)
* CAMK2D group -> Hydrogen peroxide (indirect effect)
* TRAF6 -> the complex of MAP3K7 + TAB1 + TAB2
* the complex of MAP3K7 + TAB1 + TAB2 -> CHUK/IKBKB/IKBKG (phosphorylation)
* NFKBIA -+- NFKB1/RELA
* HSPA5 -| ATF6; EIF2AK3; ERN1
* ERN1 -> TRAF2
* TRAF2 -> MAP3K7; MAP3K5; XBP1
* MAP3K5 -> MAPK9/MAPK10/MAPK8 (phosphorylation)
* MAP3K7 -> NFKB1/RELA (indirect effect)
* EIF2AK3 -> EIF2S1
* EIF2S1 -> ATF4
* ATF4 => DDIT3
* DDIT3 => ERO1A
* ERO1A -> ITPR1 (indirect effect)
* NLRP3 --- PYCARD
* PYCARD --- CASP1
* CASP1 -> CASP1
* CASP1 -> IL1B; IL18
* VLDLR -> PIK3CD group
* Phosphatidylinositol-3,4,5-trisphosphate -> 100593010 [PDPK1]/115831277 [PDPK1]; PLCB1 group (PLCB1, PLCB4, PLCB3, PLCB2, PLCG1)
* PLCB1 group -> D-myo-Inositol 1,4,5-trisphosphate
* 100593010 [PDPK1]/115831277 [PDPK1] -> AKT1/AKT2/AKT3
* AKT1/AKT2/AKT3 -| GSK3B (phosphorylation)
* GSK3B -| NFATC1/NFATC2/NFATC3 (phosphorylation)
* TNFRSF10A/TNFRSF10B -> CASP8 (indirect effect)
* CASP8 -> BID; CASP6; CASP3
* Calcium cation --- CALM2 group (CALM2, CALML6, CALML4, CALM1, CALM3, CALML5, CALML3, 100586234 [CALM])
* CALM2 group -> PPP3CA group (PPP3CA, PPP3CC, PPP3CB, PPP3R1, PPP3R2)
* PPP3CA group -> NFATC1/NFATC2/NFATC3 (dephosphorylation)
* TNF -> TNFRSF1A
* TNFRSF1A -> CASP8 (indirect effect)
* FASLG -> FAS
* FAS -> CASP8 (indirect effect)
* OLR1 -| BCL2 (indirect effect)
* OLR1 => BAX (indirect effect)
* BCL2 -| BAX
* 100580069 [CYC] group (100580069 [CYC], 100598207 [CYC], 100599727 [CYC], 100600457 [CYC], 100603746 [CYC], 100604294 [CYC], 101179576 [CYC]) -> CASP9
* 100580069 [CYC] group --- APAF1
* CASP9 -> CASP6; CASP3

Genes:
* PIK3CD (100580872): phosphatidylinositol 4,5-bisphosphate 3-kinase catalytic subunit delta isoform isoform X1 [K00922; EC 2.7.1.153]
* PIK3CB (100584384): phosphatidylinositol 4,5-bisphosphate 3-kinase catalytic subunit beta isoform isoform X1 [K00922; EC 2.7.1.153]
* PIK3CA (100588218): phosphatidylinositol 4,5-bisphosphate 3-kinase catalytic subunit alpha isoform [K00922; EC 2.7.1.153]
* PLCG1 (100591458): 1-phosphatidylinositol 4,5-bisphosphate phosphodiesterase gamma-1 isoform X1 [K01116; EC 3.1.4.11]
* CASP1 (100588974): caspase-1 isoform X3 [K01370; EC 3.4.22.36]
* MMP1 (100582292): interstitial collagenase isoform X1 [K01388; EC 3.4.24.7]
* MMP3 (100583082): stromelysin-1 [K01394; EC 3.4.24.17]
* MMP9 (100587873): matrix metalloproteinase-9 [K01403; EC 3.4.24.35]
* APAF1 (100590369): apoptotic protease-activating factor 1 isoform X1 [K02084]
* BAD (101178725): bcl2-associated agonist of cell death [K02158]
* BAX (100593013): apoptosis regulator BAX isoform X1 [K02159]
* BCL2 (100599011): apoptosis regulator Bcl-2 [K02161]
* CALM2 (100582584): calmodulin-2 [K02183]
* CALML6 (100584686): calmodulin-like protein 6 [K02183]
* 100586234: calmodulin-like [K02183]
* CALML4 (100588287): calmodulin-like protein 4 isoform X1 [K02183]
* CALM1 (100595594): calmodulin-1 [K02183]
* CALM3 (100602246): calmodulin-3 [K02183]
* CALML5 (100603253): calmodulin-like protein 5 [K02183]
* CALML3 (100607765): calmodulin-like protein 3 [K02183]
* CASP3 (100585064): caspase-3 isoform X3 [K02187; EC 3.4.22.56]
* NFKB1 (100581655): nuclear factor NF-kappa-B p105 subunit isoform X1 [K02580]
* PIK3R3 (100591270): phosphatidylinositol 3-kinase regulatory subunit gamma isoform X1 [K02649]
* PIK3R2 (100599301): phosphatidylinositol 3-kinase regulatory subunit beta [K02649]
* PIK3R1 (100605788): phosphatidylinositol 3-kinase regulatory subunit alpha isoform X1 [K02649]
* PRKCA (100591651): protein kinase C alpha type isoform X1 [K02677; EC 2.7.11.13]
* HRAS (100595274): GTPase HRas isoform X1 [K02833]
* GSK3B (100606885): glycogen synthase kinase-3 beta isoform X1 [K03083; EC 2.7.11.26]
* TNF (100583968): tumor necrosis factor [K03156]
* TNFRSF1A (100581749): tumor necrosis factor receptor superfamily member 1A isoform X4 [K03158]
* CD40 (100598599): tumor necrosis factor receptor superfamily member 5 isoform X1 [K03160]
* CD40LG (100594974): CD40 ligand isoform X1 [K03161]
* TRAF2 (100590721): TNF receptor-associated factor 2 isoform X2 [K03173; EC 2.3.2.27]
* TRAF3 (100606382): TNF receptor-associated factor 3 isoform X1 [K03174]
* TRAF6 (100595327): TNF receptor-associated factor 6 isoform X1 [K03175; EC 2.3.2.27]
* EIF2S1 (100587728): eukaryotic translation initiation factor 2 subunit 1 [K03237]
* HSPA8 (100579396): heat shock cognate 71 kDa protein [K03283]
* HSPA6 (100579550): heat shock 70 kDa protein 6 [K03283]
* 100594395: heat shock 70 kDa protein 1 [K03283]
* HSPA1L (100605907): heat shock 70 kDa protein 1-like [K03283]
* HSPA1A (115832445): heat shock 70 kDa protein 1A [K03283]
* HSPD1 (100604694): 60 kDa heat shock protein, mitochondrial [K04077; EC 5.6.1.7]
* HSP90AB1 (100600046): heat shock protein HSP 90-beta [K04079]
* 100602573: heat shock protein HSP 90-alpha [K04079]
* PPP3CA (100583664): serine/threonine-protein phosphatase 2B catalytic subunit alpha isoform isoform X1 [K04348; EC 3.1.3.16]
* PPP3CC (100598029): serine/threonine-protein phosphatase 2B catalytic subunit gamma isoform isoform X1 [K04348; EC 3.1.3.16]
* PPP3CB (100607264): serine/threonine-protein phosphatase 2B catalytic subunit beta isoform isoform X1 [K04348; EC 3.1.3.16]
* RAP1A (100603891): ras-related protein Rap-1A [K04353]
* MAPK3 (100584480): mitogen-activated protein kinase 3 [K04371; EC 2.7.11.24]
* MAPK1 (100600574): mitogen-activated protein kinase 1 [K04371; EC 2.7.11.24]
* ATF4 (100588160): cyclic AMP-dependent transcription factor ATF-4 [K04374]
* FOS (100585899): proto-oncogene c-Fos [K04379]
* FASLG (100597719): tumor necrosis factor ligand superfamily member 6 isoform X1 [K04389]
* FAS (100580318): tumor necrosis factor receptor superfamily member 6 isoform X1 [K04390]
* CD14 (100605324): monocyte differentiation antigen CD14 [K04391]
* RAC1 (100604516): ras-related C3 botulinum toxin substrate 1 [K04392]
* CDC42 (100605245): cell division control protein 42 homolog isoform X1 [K04393]
* CASP6 (100591774): caspase-6 isoform X2 [K04396; EC 3.4.22.59]
* CASP8 (100586183): caspase-8 isoform X1 [K04398; EC 3.4.22.61]
* CASP9 (100597173): caspase-9 isoform X1 [K04399; EC 3.4.22.62]
* TAB1 (100587157): TGF-beta-activated kinase 1 and MAP3K7-binding protein 1 [K04403]
* TAB2 (100597932): TGF-beta-activated kinase 1 and MAP3K7-binding protein 2 [K04404]
* MAP3K5 (100587332): mitogen-activated protein kinase kinase kinase 5 isoform X1 [K04426; EC 2.7.11.25]
* MAP3K7 (100596471): mitogen-activated protein kinase kinase kinase 7 isoform X1 [K04427; EC 2.7.11.25]
* MAP2K4 (100587718): dual specificity mitogen-activated protein kinase kinase 4 isoform X1 [K04430; EC 2.7.12.2]
* MAP2K7 (100587140): dual specificity mitogen-activated protein kinase kinase 7 isoform X1 [K04431; EC 2.7.12.2]
* MAP2K3 (100588703): dual specificity mitogen-activated protein kinase kinase 3 isoform X1 [K04432; EC 2.7.12.2]
* MAP2K6 (100591256): dual specificity mitogen-activated protein kinase kinase 6 isoform X1 [K04433; EC 2.7.12.2]
* MAPK9 (100581677): mitogen-activated protein kinase 9 isoform X1 [K04440; EC 2.7.11.24]
* MAPK10 (100602081): mitogen-activated protein kinase 10 isoform X2 [K04440; EC 2.7.11.24]
* MAPK8 (100605285): mitogen-activated protein kinase 8 isoform X1 [K04440; EC 2.7.11.24]
* MAPK11 (100580599): mitogen-activated protein kinase 11 isoform X5 [K04441; EC 2.7.11.24]
* MAPK13 (100595369): mitogen-activated protein kinase 13 isoform X2 [K04441; EC 2.7.11.24]
* MAPK14 (100600225): mitogen-activated protein kinase 14 isoform X1 [K04441; EC 2.7.11.24]
* NFATC1 (100598995): nuclear factor of activated T-cells, cytoplasmic 1 isoform X1 [K04446]
* JAK2 (100588880): tyrosine-protein kinase JAK2 isoform X1 [K04447; EC 2.7.10.2]
* JUN (100586501): transcription factor AP-1 [K04448]
* TP53 (100583326): cellular tumor antigen p53 [K04451]
* DDIT3 (100600067): DNA damage-inducible transcript 3 protein isoform X1 [K04452]
* AKT1 (100587109): RAC-alpha serine/threonine-protein kinase [K04456; EC 2.7.11.1]
* AKT2 (100587864): RAC-beta serine/threonine-protein kinase isoform X1 [K04456; EC 2.7.11.1]
* AKT3 (100604331): RAC-gamma serine/threonine-protein kinase isoform X1 [K04456; EC 2.7.11.1]
* CHUK (100596225): inhibitor of nuclear factor kappa-B kinase subunit alpha isoform X1 [K04467; EC 2.7.11.10]
* RHOA (100607291): transforming protein RhoA [K04513]
* CAMK2D (100580290): calcium/calmodulin-dependent protein kinase type II subunit delta isoform X30 [K04515; EC 2.7.11.17]
* CAMK2B (100591995): calcium/calmodulin-dependent protein kinase type II subunit beta isoform X1 [K04515; EC 2.7.11.17]
* CAMK2G (100597007): calcium/calmodulin-dependent protein kinase type II subunit gamma isoform X1 [K04515; EC 2.7.11.17]
* CAMK2A (100600165): calcium/calmodulin-dependent protein kinase type II subunit alpha isoform X1 [K04515; EC 2.7.11.17]
* IL1B (100587357): interleukin-1 beta [K04519]
* SOD2 (100585174): superoxide dismutase [Mn], mitochondrial [K04564; EC 1.15.1.1]
* BCL2L1 (100595330): bcl-2-like protein 1 [K04570]
* STAT3 (100598877): signal transducer and activator of transcription 3 isoform X1 [K04692]
* TNFRSF10A (100602881): tumor necrosis factor receptor superfamily member 10A [K04722]
* TNFRSF10B (105740159): tumor necrosis factor receptor superfamily member 10B [K04722]
* BID (100580571): BH3-interacting domain death agonist [K04726]
* MYD88 (100598173): myeloid differentiation primary response protein MyD88 isoform X2 [K04729]
* IRAK1 (100588136): interleukin-1 receptor-associated kinase 1 isoform X1 [K04730; EC 2.7.11.1]
* IRAK4 (100602648): interleukin-1 receptor-associated kinase 4 isoform X2 [K04733; EC 2.7.11.1]
* NFKBIA (100599351): NF-kappa-B inhibitor alpha [K04734]
* RELA (100588439): transcription factor p65 [K04735]
* ITPR1 (100587159): inositol 1,4,5-trisphosphate receptor type 1 isoform X1 [K04958]
* LBP (100579295): lipopolysaccharide-binding protein [K05399]
* LY96 (100600389): lymphocyte antigen 96 [K05400]
* TIRAP (100601986): toll/interleukin-1 receptor domain-containing adapter protein isoform X2 [K05403]
* IL6 (100586527): interleukin-6 isoform X2 [K05405]
* IL12A (100603245): interleukin-12 subunit alpha isoform X1 [K05406]
* 100583930: C-C motif chemokine 3-like 1 [K05408]
* 100594017: C-C motif chemokine 3-like 1 [K05408]
* 100595821: C-C motif chemokine 3 [K05408]
* 100602058: C-C motif chemokine 3-like 1 [K05408]
* 115838239: C-C motif chemokine 3-like 1 [K05408]
* TICAM2 (100593642): TRIF-related adaptor molecule [K05409]
* TBK1 (100582856): serine/threonine-protein kinase TBK1 [K05410; EC 2.7.11.10]
* IRF3 (100603099): interferon regulatory factor 3 isoform X1 [K05411]
* 100594907: interferon alpha-1/13 [K05414]
* IFNA8 (100595254): interferon alpha-8 [K05414]
* IFNA2 (100595585): interferon alpha-2 [K05414]
* 100595932: interferon alpha-1/13 [K05414]
* IFNA6 (100596272): interferon alpha-6 [K05414]
* 100596946: interferon alpha-5 [K05414]
* 100597288: interferon alpha-14 [K05414]
* 100597620: interferon alpha-4 [K05414]
* 100597957: interferon alpha-10-like [K05414]
* 100598307: interferon alpha-10 [K05414]
* IFNB1 (100598986): interferon beta [K05415]
* 100579267: interleukin-12 subunit beta [K05425]
* 115837257: interleukin-12 subunit beta-like [K05425]
* IL18 (100585066): interleukin-18 isoform X1 [K05482]
* CXCL3 (100588392): C-X-C motif chemokine 3 [K05505]
* CXCL1 (100591876): growth-regulated alpha protein [K05505]
* CXCL2 (100592551): C-X-C motif chemokine 2 isoform X2 [K05505]
* NFE2L2 (100589990): nuclear factor erythroid 2-related factor 2 isoform X3 [K05638]
* ABCA1 (100606619): phospholipid-transporting ATPase ABCA1 isoform X1 [K05641]
* ABCG1 (100600243): ATP-binding cassette sub-family G member 1 isoform X1 [K05679]
* SRC (100602214): proto-oncogene tyrosine-protein kinase Src isoform X1 [K05704; EC 2.7.10.2]
* VAV2 (100582219): guanine nucleotide exchange factor VAV2 isoform X1 [K05730]
* VAV3 (100599935): guanine nucleotide exchange factor VAV3 isoform X1 [K05730]
* VAV1 (100600253): proto-oncogene vav [K05730]
* TICAM1 (100588929): TIR domain-containing adapter molecule 1 [K05842]
* LYN (100593961): tyrosine-protein kinase Lyn isoform X2 [K05854; EC 2.7.10.2]
* PLCB1 (100597115): 1-phosphatidylinositol 4,5-bisphosphate phosphodiesterase beta-1 isoform X1 [K05858; EC 3.1.4.11]
* PLCB4 (100600507): 1-phosphatidylinositol 4,5-bisphosphate phosphodiesterase beta-4 isoform X3 [K05858; EC 3.1.4.11]
* PLCB3 (100600865): 1-phosphatidylinositol 4,5-bisphosphate phosphodiesterase beta-3 [K05858; EC 3.1.4.11]
* PLCB2 (100606558): 1-phosphatidylinositol 4,5-bisphosphate phosphodiesterase beta-2 isoform X1 [K05858; EC 3.1.4.11]
* CD36 (100597566): platelet glycoprotein 4 [K06259]
* PPP3R1 (100593195): calcineurin subunit B type 1 [K06268]
* PPP3R2 (100600788): calcineurin subunit B type 2 [K06268]
* 100593010: 3-phosphoinositide-dependent protein kinase 1 isoform X1 [K06276; EC 2.7.11.1]
* 115831277: LOW QUALITY PROTEIN: putative 3-phosphoinositide-dependent protein kinase 2 [K06276; EC 2.7.11.1]
* ICAM1 (100593834): intercellular adhesion molecule 1 [K06490]
* SELE (100583231): E-selectin [K06494]
* SELP (100582556): P-selectin isoform X1 [K06496]
* VCAM1 (100584229): vascular cell adhesion protein 1 isoform X1 [K06527]
* IKBKB (100588081): inhibitor of nuclear factor kappa-B kinase subunit beta isoform X1 [K07209; EC 2.7.11.10]
* IKBKG (100603768): NF-kappa-B essential modulator isoform X1 [K07210]
* IKBKE (100605137): inhibitor of nuclear factor kappa-B kinase subunit epsilon [K07211; EC 2.7.11.10]
* CYP1A1 (100585507): cytochrome P450 1A1 isoform X1 [K07408; EC 1.14.14.1]
* CYP2J2 (100589053): cytochrome P450 2J2 isoform X1 [K07418; EC 1.14.14.1, 1.14.14.73, 1.14.14.74, 1.14.14.75]
* KRAS (100593773): GTPase KRas isoform X1 [K07827]
* NRAS (100592103): GTPase NRas [K07828]
* RAP1B (100593411): ras-related protein Rap-1b [K07836]
* NOX1 (100591259): NADPH oxidase 1 isoform X1 [K08008]
* 100595279: cytochrome b-245 light chain [K08009]
* NCF2 (100580270): neutrophil cytosol factor 2 [K08010]
* NCF1 (100580160): neutrophil cytosol factor 1 [K08011]
* NCF4 (100580049): neutrophil cytosolic factor 4 [K08012]
* RXRA (100585339): retinoic acid receptor RXR-alpha isoform X1 [K08524]
* RXRB (100580742): retinoic acid receptor RXR-beta isoform X2 [K08525]
* RXRG (100592610): retinoic acid receptor RXR-gamma [K08526]
* PPARG (100581046): peroxisome proliferator-activated receptor gamma isoform X1 [K08530]
* 100580069: cytochrome c [K08738]
* 100598207: cytochrome c [K08738]
* 100599727: cytochrome c [K08738]
* 100600457: cytochrome c [K08738]
* 100603746: cytochrome c [K08738]
* 100604294: cytochrome c [K08738]
* 101179576: cytochrome c [K08738]
* APOA1 (100599388): apolipoprotein A-I isoform X1 [K08757]
* APOA4 (100598709): apolipoprotein A-IV [K08760]
* OLR1 (100604219): oxidised low-density lipoprotein receptor 1 [K08763]
* ERN1 (100606427): serine/threonine-protein kinase/endoribonuclease IRE1 [K08852; EC 2.7.11.1, 3.1.26.-]
* EIF2AK3 (100589743): eukaryotic translation initiation factor 2-alpha kinase 3 [K08860; EC 2.7.11.1]
* XBP1 (100593978): LOW QUALITY PROTEIN: X-box-binding protein 1 [K09027]
* ATF6 (100584219): cyclic AMP-dependent transcription factor ATF-6 alpha isoform X1 [K09054]
* POU2F1 (100599529): POU domain, class 2, transcription factor 1 isoform X2 [K09364]
* POU2F2 (100601141): POU domain, class 2, transcription factor 2 [K09364]
* POU2F3 (100601298): POU domain, class 2, transcription factor 3 isoform X1 [K09364]
* IRF7 (100605304): interferon regulatory factor 7 [K09447]
* HSP90B1 (100599149): endoplasmin [K09487]
* 100603153: LOW QUALITY PROTEIN: endoplasmin-like [K09487]
* HSPA4 (100602925): heat shock 70 kDa protein 4 [K09489]
* HSPA5 (100599238): endoplasmic reticulum chaperone BiP [K09490; EC 5.6.1.10]
* CXCL8 (100586157): interleukin-8 [K10030]
* TLR2 (100604724): toll-like receptor 2 [K10159]
* TLR4 (100601154): toll-like receptor 4 isoform X1 [K10160]
* TLR6 (100605613): toll-like receptor 6 [K10169]
* MIB2 (100582461): E3 ubiquitin-protein ligase MIB2 isoform X1 [K10645; EC 2.3.2.27]
* MIB1 (100606886): E3 ubiquitin-protein ligase MIB1 [K10645; EC 2.3.2.27]
* ERO1A (100583502): ERO1-like protein alpha [K10950; EC 1.8.4.-]
* ARHGEF1 (100581841): rho guanine nucleotide exchange factor 1 isoform X1 [K12330]
* LDLR (100591481): low-density lipoprotein receptor [K12473]
* CCL5 (100598325): C-C motif chemokine 5 [K12499]
* TANK (100602853): TRAF family member-associated NF-kappa-B activator [K12650]
* PYCARD (100593312): apoptosis-associated speck-like protein containing a CARD [K12799]
* NLRP3 (100601058): NACHT, LRR and PYD domains-containing protein 3 isoform X1 [K12800]
* NOS3 (100592456): nitric oxide synthase, endothelial isoform X1 [K13242; EC 1.14.13.39]
* APOB (100581061): apolipoprotein B-100 [K14462]
* NFATC2 (100599959): nuclear factor of activated T-cells, cytoplasmic 2 isoform X1 [K17332]
* NFATC3 (100605649): nuclear factor of activated T-cells, cytoplasmic 3 isoform X1 [K17333]
* ROCK2 (100585294): rho-associated protein kinase 2 [K17388; EC 2.7.11.39]
* CYP2B6 (101179527): cytochrome P450 2B6 isoform X1 [K17709; EC 1.14.14.-]
* CYP2C8 (100602226): cytochrome P450 2C8 isoform X1 [K17718; EC 1.14.14.1]
* 100591471: cytochrome P450 2C9 isoform X1 [K17719; EC 1.14.14.51, 1.14.14.52, 1.14.14.53, 1.14.14.-]
* AGER (101178250): advanced glycosylation end product-specific receptor isoform X1 [K19722]
* VLDLR (100581411): very low-density lipoprotein receptor [K20053]
* CYBB (100605123): cytochrome b-245 heavy chain [K21421; EC 1.-.-.-]
* HSPA2 (100600172): heat shock-related 70 kDa protein 2 [K26598]

This pathway is Lipid and atherosclerosis - Nomascus leucogenys (northern white-cheeked gibbon).
KEGG pathway nle05417
Class: Human Diseases > Cardiovascular disease

Atherosclerosis is a chronic inflammatory disease marked by a narrowing of the arteries from lipid-rich plaques present within the walls of arterial blood vessels. It represents the root cause of the majority of cardiovascular diseases (CVDs) and their complications, including conditions such as coronary artery disease, myocardial infarction and stroke.  An elevated level of low density lipoprotein (LDL) cholesterol constitutes a major risk factor for genesis of atherosclerosis. LDL can accumulate within the blood vessel wall and undergo modification by oxidation. Oxidized LDL (oxLDL) leads to endothelial dysfunction leading to expression of adhesion molecules and recruitment of monocyte in subendothelial space. The monocytes proliferate, differentiate into macrophages, and take up the lipoproteins, forming cholesterol-engorged "foam cells." With the time, the foam cells die, leaving a 'necrotic core' of crystalline cholesterol and cell debris. Smooth muscle cells proliferate and migrate into the region, laying down a protective cap over the lesion. Lectin-like oxidized low-density lipoprotein receptor-1 (LOX-1), which mediates the recognition and internalization of oxLDL, is involved in all of these events critical in the pathogenesis of atherosclerosis.
